L-cysteine biosynthesis in Rhizobium pisi

Class: Amino-acid biosynthesis. Proteins placed by automatic annotation (unreviewed entries).

Sub-pathway: L-cysteine from L-serine
Step 1 of 2: serine O-acetyltransferase (EC 2.3.1.30). Genes: FHS26_005370 (A0A3R9B021), FHS26_001752 (A0A427N2E5)
  L-serine + acetyl-CoA = O-acetyl-L-serine + CoA [RHEA:24560]
